Phosphatidylinositol phosphate biosynthesis in Flexivirga aerilata

Class: Phospholipid metabolism. Proteins placed by automatic annotation (unreviewed entries).

Member. Genes: HJ588_16120 (A0A849AKA0)
  1,2-di-(9Z-octadecenoyl)-sn-glycero-3-cytidine-5'-diphosphate + 1D-myo-inositol 3-phosphate = 1,2-di-(9Z-octadecenoyl)-sn-glycero-3-phospho-(1D-myo-inositol-3-phosphate) + CMP + H(+) [RHEA:61216]
  a CDP-1,2-diacyl-sn-glycerol + 1D-myo-inositol 3-phosphate = a 1,2-diacyl-sn-glycero-3-phospho-(1D-myo-inositol-3-phosphate) + CMP + H(+) [RHEA:60504]
